MapMan bin: 10 > 6 > 1 > 6
Species: Solanum tuberosum
Database: MapMan bin assignment (Mercator4 v7, UniTato)
Identifier: 10.6.1.6
Parent bin: 10 > 6 > 1

Genes assigned to this bin (7):
- Soltu.DM.01G010800
- Soltu.DM.01G018850
- Soltu.DM.03G034470
- Soltu.DM.06G023440
- Soltu.DM.02G005130
- Soltu.DM.02G005090
- Soltu.DM.05G022760
